GDP-alpha-D-mannose biosynthesis in Malus domestica

Class: Nucleotide-sugar biosynthesis. Proteins placed by automatic annotation (unreviewed entries).

Sub-pathway: alpha-D-mannose 1-phosphate from D-fructose 6-phosphate
Step 1 of 2: mannose-6-phosphate isomerase (EC 5.3.1.8). Genes: DVH24_007434 (A0A498HFC6), DVH24_030998 (A0A498HGS4), DVH24_040445 (A0A498I6D0), DVH24_035255 (A0A498JAV1)
  D-mannose 6-phosphate = D-fructose 6-phosphate [RHEA:12356]
Step 2 of 2: phosphomannomutase (EC 5.4.2.8). Genes: DVH24_014292 (A0A498JF25), DVH24_014591 (A0A498KQP6)
  alpha-D-mannose 1-phosphate = D-mannose 6-phosphate [RHEA:11140]

Not placed at a step:
Other members. Genes: C0LQA0, DVH24_024187 (A0A498JL33), DVH24_023043 (A0A498KL63)
